LPS lipid A biosynthesis in Lapillicoccus jejuensis

Class: Bacterial outer membrane biogenesis. Proteins placed by automatic annotation (unreviewed entries).

Member: UDP-N-acetylglucosamine diphosphorylase (EC 2.7.7.23); glucosamine-1-phosphate N-acetyltransferase (EC 2.3.1.157). Genes: glmU (FB458_2258, A0A542E1C6)
  N-acetyl-alpha-D-glucosamine 1-phosphate + UTP + H(+) = UDP-N-acetyl-alpha-D-glucosamine + diphosphate [RHEA:13509]
  alpha-D-glucosamine 1-phosphate + acetyl-CoA = N-acetyl-alpha-D-glucosamine 1-phosphate + CoA + H(+) [RHEA:13725]
